Vesicle trafficking > post-Golgi trafficking > clathrin coated vesicle (CCV) machinery > AP-3 cargo adaptor complex > large subunit delta (AP3D)
Avicennia marina, MapMan bin assignment (PLAZA 5.0)

Identifier: 22.3.1.4.1
Parent bin: Vesicle trafficking > post-Golgi trafficking > clathrin coated vesicle (CCV) machinery > AP-3 cargo adaptor complex

Genes assigned to this bin (1):
- MSTRG.4519
